16bestgem Fucus serratus MALE: chorismate biosynthesis from 3-dehydroquinate
Organism: Fucus serratus
5 reactions and 7 genes.

- 3-dehydroquinate ⇌ H2O + 3-dehydroshikimate in the cytosol. 3-Dehydroquinate hydro-lyase, encoded by (F_serratus_M_contig23_7208_1) or (F_serratus_M_contig938_20757_1) or (F_serratus_M_contig509_14984_1).
- H+ + 3-dehydroshikimate + NADPH → shikimate + NADP+ in the cytosol. Shikimate:NADP+ 5-oxidoreductase, encoded by F_serratus_M_contig938_20757_1.
- shikimate + ATP → H+ + shikimate 3-phosphate + ADP in the cytosol. ATP:shikimate 3-phosphotransferase, encoded by (F_serratus_M_contig938_20757_1) or (F_serratus_M_contig826_19664_1).
- shikimate 3-phosphate + phosphoenolpyruvate ⇌ phosphate + 5-enolpyruvoyl-shikimate 3-phosphate in the cytosol. Phosphoenolpyruvate:3-phosphoshikimate, encoded by (F_serratus_M_contig632_17192_1) or (F_serratus_M_contig938_20757_1).
- 5-enolpyruvoyl-shikimate 3-phosphate → chorismate + phosphate in the cytosol. 5-O-(1-Carboxyvinyl)-3-phosphoshikimate phosphate-lyase, encoded by (F_serratus_M_contig253_8111_1) or (F_serratus_M_contig839_19767_1).

Genes: F_serratus_M_contig632_17192_1, F_serratus_M_contig938_20757_1, F_serratus_M_contig23_7208_1, F_serratus_M_contig509_14984_1, F_serratus_M_contig253_8111_1, F_serratus_M_contig839_19767_1, F_serratus_M_contig826_19664_1